Gravitropism under normal or artificial gravity environments

Organism: Coffea canephora
Source: Plant Reactome R-CCN-9826798; GO: gravitropism (GO:0009630)

Inferred computationally, by protein orthology, from the curated rice pathway; names of forms and residue numbers follow that pathway's proteins.

Parent pathway: Responses to stimuli: abiotic stimuli and stresses
Contains the pathways:
- Regulation of seed germination and coleoptile growth under submergence and normal gravity environment
- Root gravitropism
- Shoot gravitropism: development, growth, and architecture of shoot in response to gravity

Members (sub-pathways included) (119): GSCOC_T00000290001, GSCOC_T00000705001, GSCOC_T00001103001, GSCOC_T00002398001, GSCOC_T00003307001, GSCOC_T00008102001, GSCOC_T00011818001, GSCOC_T00011880001, GSCOC_T00011881001, GSCOC_T00012542001, GSCOC_T00012962001, GSCOC_T00013746001, GSCOC_T00014108001, GSCOC_T00014212001, GSCOC_T00014246001, GSCOC_T00014688001, GSCOC_T00015030001, GSCOC_T00015327001, GSCOC_T00015426001, GSCOC_T00015461001, GSCOC_T00016112001, GSCOC_T00016128001, GSCOC_T00016622001, GSCOC_T00016860001, GSCOC_T00017119001, GSCOC_T00017178001, GSCOC_T00017544001, GSCOC_T00017545001, GSCOC_T00017783001, GSCOC_T00019917001, GSCOC_T00019971001, GSCOC_T00020023001, GSCOC_T00020226001, GSCOC_T00020227001, GSCOC_T00020249001, GSCOC_T00020370001, GSCOC_T00021062001, GSCOC_T00021384001, GSCOC_T00021535001, GSCOC_T00022199001, GSCOC_T00022253001, GSCOC_T00022522001, GSCOC_T00022870001, GSCOC_T00023115001, GSCOC_T00023339001, GSCOC_T00023633001, GSCOC_T00024113001, GSCOC_T00024120001, GSCOC_T00024342001, GSCOC_T00024521001, GSCOC_T00024711001, GSCOC_T00024764001, GSCOC_T00024776001, GSCOC_T00024852001, GSCOC_T00025892001, GSCOC_T00026017001, GSCOC_T00026138001, GSCOC_T00026895001, GSCOC_T00026967001, GSCOC_T00027018001, GSCOC_T00027061001, GSCOC_T00027761001, GSCOC_T00028159001, GSCOC_T00028427001, GSCOC_T00028837001, GSCOC_T00028846001, GSCOC_T00028854001, GSCOC_T00028855001, GSCOC_T00028856001, GSCOC_T00029241001, GSCOC_T00029427001, GSCOC_T00029502001, GSCOC_T00030280001, GSCOC_T00030281001, GSCOC_T00030518001, GSCOC_T00030536001, GSCOC_T00031536001, GSCOC_T00032561001, GSCOC_T00032615001, GSCOC_T00032818001, GSCOC_T00032889001, GSCOC_T00032908001, GSCOC_T00033634001, GSCOC_T00033940001, GSCOC_T00034272001, GSCOC_T00034274001, GSCOC_T00034473001, GSCOC_T00034629001, GSCOC_T00034636001, GSCOC_T00034772001, GSCOC_T00034923001, GSCOC_T00035027001, GSCOC_T00035465001, GSCOC_T00035535001, GSCOC_T00035641001, GSCOC_T00035675001, GSCOC_T00035715001, GSCOC_T00036608001, GSCOC_T00036862001, GSCOC_T00038489001, GSCOC_T00038534001, GSCOC_T00038864001, GSCOC_T00038999001, GSCOC_T00039055001, GSCOC_T00039179001, GSCOC_T00039516001, GSCOC_T00039572001, GSCOC_T00039597001, GSCOC_T00040306001, GSCOC_T00040311001, GSCOC_T00040340001, GSCOC_T00040561001, GSCOC_T00041470001, GSCOC_T00041513001, GSCOC_T00041687001, GSCOC_T00041725001, GSCOC_T00042762001, GSCOC_T00042960001, GSCOC_T00043088001
Oryza sativa Japonica Group genes: CPK13, CPK5, RBOHE, RBOHF